# Fructose and mannose metabolism - Natronococcus occultus
KEGG pathway nou00051
Organism: Natronococcus occultus (Prokaryotes > Archaea > Methanobacteriota > Natronococcus)
Derived from the reference map by orthology, which does not show that the pathway is active here.
Class: Metabolism > Carbohydrate metabolism

## Reactions
D-Mannose 6-phosphate <=> D-Mannose 1-phosphate (R01818, EC 5.4.2.8). Catalysed by phosphomannomutase / phosphoglucomutase: Natoc_3931.
D-Fructose => D-Fructose 6-phosphate. ATP + D-Fructose <=> ADP + D-Fructose 6-phosphate (R00760, EC 2.7.1.4). Catalysed by fructokinase: Natoc_2608.
D-Fructose 1,6-bisphosphate => D-Fructose 6-phosphate. D-Fructose 1,6-bisphosphate + H2O <=> D-Fructose 6-phosphate + Orthophosphate (R00762, EC 3.1.3.11). Catalysed by fructose-1,6-bisphosphatase I: Natoc_0975.
D-Fructose 1,6-bisphosphate <=> D-Glyceraldehyde 3-phosphate. D-Fructose 1,6-bisphosphate <=> Glycerone phosphate + D-Glyceraldehyde 3-phosphate (R01068, EC 4.1.2.13). Catalysed by fructose-bisphosphate aldolase, class I: Natoc_0974; fructose-bisphosphate aldolase / 2-amino-3,7-dideoxy-D-threo-hept-6-ulosonate synthase: Natoc_0637.
D-Glyceraldehyde 3-phosphate <=> Glycerone phosphate (R01015, EC 5.3.1.1). Catalysed by triosephosphate isomerase (TIM): Natoc_3607.
D-Fructose 1-phosphate <=> Glycerone phosphate + D-Glyceraldehyde (R02568, EC 4.1.2.13). Catalysed by fructose-bisphosphate aldolase, class I: Natoc_0974; fructose-bisphosphate aldolase / 2-amino-3,7-dideoxy-D-threo-hept-6-ulosonate synthase: Natoc_0637.
